Organism: Brassica napus
Source: MapMan bin assignment (PLAZA 5.0)

Genes assigned to this bin (6):
A02p22410, C06p30350, C06p52800, A07p27430, A07p44070, C02p36070

MapMan bin: Solute transport > primary active transport > V-type ATPase complex > peripheral V1 subcomplex > subunit A
Identifier: 24.1.1.2.1
Parent bin: Solute transport > primary active transport > V-type ATPase complex > peripheral V1 subcomplex
